# Prevotella herbatica WR041

Carbohydrate-active enzymes of this genome, by CAZy family (locus or protein name [GenBank protein]).
Taxonomy ID: 2801997
Lineage: cellular organisms; Bacteria; Pseudomonadati; FCB group; Bacteroidota/Chlorobiota group; Bacteroidota; Bacteroidia; Bacteroidales; Prevotellaceae; Prevotella
Glycoside Hydrolases (GH) in 136 proteins; GlycosylTransferases (GT) in 43 proteins; Polysaccharide Lyases (PL) in 8 proteins; Carbohydrate Esterases (CE) in 14 proteins; Carbohydrate-Binding Modules (CBM) in 19 proteins

GH2 (10): prwr041_02950 [BCS84402.1]; prwr041_09010 [BCS85008.1]; prwr041_07390 [BCS84846.1]; prwr041_07360 [BCS84843.1]; prwr041_11490 [BCS85256.1]; prwr041_11770 [BCS85284.1]; prwr041_19230 [BCS86030.1]; prwr041_09510 (BgA) [BCS85058.1]; prwr041_07540 [BCS84861.1]; prwr041_09290 [BCS85036.1]
GH3 (9): prwr041_04350 [BCS84542.1]; prwr041_16840 (XloA) [BCS85791.1]; prwr041_12900 [BCS85397.1]; prwr041_15770 [BCS85684.1]; prwr041_12800 [BCS85387.1]; prwr041_11960 [BCS85303.1]; prwr041_07110 [BCS84818.1]; prwr041_13590 [BCS85466.1]; prwr041_11970 (fragment) [BCS85304.1]
GH5 (2): prwr041_03620 [BCS84469.1]; prwr041_21250 [BCS86232.1]
GH5+GH43+CBM91 (1): prwr041_06970 [BCS84804.1]
GH8 (1): prwr041_12880 [BCS85395.1]
GH9 (1): prwr041_22280 (Egl2) [BCS86335.1]
GH10 (1): prwr041_13550 (XynA) [BCS85462.1]
GH10+CBM4+GH10 (1): prwr041_12960 [BCS85403.1]
GH13 (5): prwr041_15170 [BCS85624.1]; prwr041_01890 [BCS84296.1]; prwr041_25590 [BCS86666.1]; prwr041_15180 [BCS85625.1]; prwr041_04440 [BCS84551.1]
GH16 (3): prwr041_14730 [BCS85580.1]; prwr041_15760 [BCS85683.1]; prwr041_16880 [BCS85795.1]
GH18+CE4+GT2 (1): prwr041_10130 [BCS85120.1]
GH20 (1): prwr041_04720 [BCS84579.1]
GH23 (1): prwr041_24100 [BCS86517.1]
GH23+CBM50 (1): prwr041_03680 [BCS84475.1]
GH25 (4): prwr041_23920 [BCS86499.1]; prwr041_24330 [BCS86540.1]; prwr041_24430 (AcM) [BCS86550.1]; prwr041_25220 [BCS86629.1]
GH26 (2): prwr041_21260 [BCS86233.1]; prwr041_21340 [BCS86241.1]
GH26+GH5 (1): prwr041_21270 [BCS86234.1]
GH28 (5): prwr041_14550 [BCS85562.1]; prwr041_19550 [BCS86062.1]; prwr041_12670 [BCS85374.1]; prwr041_09280 [BCS85035.1]; prwr041_14510 [BCS85558.1]
GH28+GH105 (1): prwr041_19330 [BCS86040.1]
GH29 (1): prwr041_25700 [BCS86677.1]
GH30 (3): prwr041_04280 [BCS84535.1]; prwr041_12780 [BCS85385.1]; prwr041_04270 [BCS84534.1]
GH31 (4): prwr041_09410 [BCS85048.1]; prwr041_11920 [BCS85299.1]; prwr041_19220 [BCS86029.1]; prwr041_06670 (XylS) [BCS84774.1]
GH32 (4): prwr041_13190 [BCS85426.1]; prwr041_05960 [BCS84703.1]; prwr041_13210 [BCS85428.1]; prwr041_05970 [BCS84704.1]
GH35 (1): prwr041_13500 [BCS85457.1]
GH35+CBM32 (1): prwr041_04290 [BCS84536.1]
GH36 (1): prwr041_11610 [BCS85268.1]
GH43 (8): prwr041_14650 [BCS85572.1]; prwr041_04490 [BCS84556.1]; prwr041_13560 (XsA) [BCS85463.1]; prwr041_04480 (AbnA) [BCS84555.1]; prwr041_15010 [BCS85608.1]; prwr041_09330 [BCS85040.1]; prwr041_07090 [BCS84816.1]; prwr041_12890 [BCS85396.1]
GH43+CBM6 (2): prwr041_06690 (Xynd_2) [BCS84776.1]; prwr041_06680 (Xynd_1) [BCS84775.1]
GH43+CBM91 (5): prwr041_09420 [BCS85049.1]; prwr041_06720 [BCS84779.1]; prwr041_12970 [BCS85404.1]; prwr041_12430 [BCS85350.1]; prwr041_15690 [BCS85676.1]
GH51 (2): prwr041_25160 [BCS86623.1]; prwr041_09020 [BCS85009.1]
GH51+GH51 (1): prwr041_17080 (fragment) [BCS85815.1]
GH53 (2): prwr041_16970 [BCS85804.1]; prwr041_11780 (GalA) [BCS85285.1]
GH57 (1): prwr041_19810 [BCS86088.1]
GH66 (1): prwr041_11840 [BCS85291.1]
GH67 (1): prwr041_13510 (AguA) [BCS85458.1]
GH73+CBM50 (1): prwr041_25530 [BCS86660.1]
GH78 (2): prwr041_17940 [BCS85901.1]; prwr041_23120 [BCS86419.1]
GH78+GH33 (1): prwr041_07570 [BCS84864.1]
GH89 (1): prwr041_21520 [BCS86259.1]
GH92 (2): prwr041_14570 [BCS85564.1]; prwr041_14560 [BCS85563.1]
GH94 (1): prwr041_17520 [BCS85859.1]
GH95 (3): prwr041_07590 [BCS84866.1]; prwr041_06960 [BCS84803.1]; prwr041_13690 [BCS85476.1]
GH97 (6): prwr041_17170 [BCS85824.1]; prwr041_04630 [BCS84570.1]; prwr041_14580 [BCS85565.1]; prwr041_06660 [BCS84773.1]; prwr041_15160 [BCS85623.1]; prwr041_11830 [BCS85290.1]
GH105 (2): prwr041_03250 [BCS84432.1]; prwr041_08980 [BCS85005.1]
GH106 (2): prwr041_08990 [BCS85006.1]; prwr041_07380 [BCS84845.1]
GH115 (2): prwr041_11640 [BCS85271.1]; prwr041_19440 [BCS86051.1]
GH127 (3): prwr041_04640 [BCS84571.1]; prwr041_04960 [BCS84603.1]; prwr041_04620 [BCS84569.1]
GH130 (2): prwr041_21350 [BCS86242.1]; prwr041_22330 [BCS86340.1]
GH133 (1): prwr041_19790 [BCS86086.1]
GH137+GH2+CBM57+CBM97 (1): prwr041_07550 [BCS84862.1]
GH138 (1): prwr041_07560 [BCS84863.1]
GH139 (1): prwr041_07170 [BCS84824.1]
GH140 (1): prwr041_07580 [BCS84865.1]
GH143+GH142 (1): prwr041_09320 [BCS85039.1]
GH144 (1): prwr041_07100 [BCS84817.1]
GH154 (1): prwr041_03260 [BCS84433.1]
GH172+GH32 (1): prwr041_13200 [BCS85427.1]
GHnc+GH51 (1): prwr041_01590 [BCS84266.1]
GT2 (21): prwr041_18330 [BCS85940.1]; prwr041_16300 [BCS85737.1]; prwr041_24460 [BCS86553.1]; prwr041_14170 [BCS85524.1]; prwr041_09810 (YkcG) [BCS85088.1]; prwr041_09850 [BCS85092.1]; prwr041_16290 [BCS85736.1]; prwr041_22590 [BCS86366.1]; prwr041_26430 (fragment) [BCS86750.1]; prwr041_14980 [BCS85605.1]; prwr041_05050 [BCS84612.1]; prwr041_10630 [BCS85170.1]; prwr041_02500 [BCS84357.1]; prwr041_05340 [BCS84641.1]; prwr041_16250 [BCS85732.1]; prwr041_26440 [BCS86751.1]; prwr041_13050 (MxdB) [BCS85412.1]; prwr041_10620 (fragment) [BCS85169.1]; prwr041_00020 (fragment) [BCS84109.1]; prwr041_20240 [BCS86131.1]; prwr041_16550 [BCS85762.1]
GT3 (1): prwr041_02210 [BCS84328.1]
GT4 (4): prwr041_19800 [BCS86087.1]; prwr041_14990 [BCS85606.1]; prwr041_22340 [BCS86341.1]; prwr041_16320 (RfaG) [BCS85739.1]
GT5 (1): prwr041_24000 [BCS86507.1]
GT6 (1): prwr041_05010 [BCS84608.1]
GT11 (1): prwr041_05040 [BCS84611.1]
GT19 (1): prwr041_03630 [BCS84470.1]
GT28 (1): prwr041_13770 (MurG) [BCS85484.1]
GT30 (1): prwr041_08750 [BCS84982.1]
GT35 (1): prwr041_02200 [BCS84327.1]
GT51 (3): prwr041_24790 (MrcA) [BCS86586.1]; prwr041_01160 (MtgA) [BCS84223.1]; prwr041_23630 [BCS86470.1]
GT113 (1): prwr041_10610 [BCS85168.1]
GT119 (2): prwr041_16740 [BCS85781.1]; prwr041_13780 [BCS85485.1]
GTnc (3): prwr041_00420 [BCS84149.1]; prwr041_09670 [BCS85074.1]; prwr041_08040 [BCS84911.1]
PL1 (4): prwr041_07210 [BCS84828.1]; prwr041_12630 (Pel_2) [BCS85370.1]; prwr041_07250 [BCS84832.1]; prwr041_18680 (Pel_3) [BCS85975.1]
PL9 (1): prwr041_09370 (Pel_1) [BCS85044.1]
PL11 (2): prwr041_21500 [BCS86257.1]; prwr041_09460 [BCS85053.1]
PL26 (1): prwr041_09430 [BCS85050.1]
CE2 (1): prwr041_08930 [BCS85000.1]
CE4 (1): prwr041_17710 [BCS85878.1]
CE6+CBM48+CEnc (1): prwr041_11630 [BCS85270.1]
CE7 (1): prwr041_21330 [BCS86240.1]
CE8 (1): prwr041_03700 [BCS84477.1]
CE11 (1): prwr041_24760 (Lpxc/fabZ) [BCS86583.1]
CE12 (2): prwr041_09450 [BCS85052.1]; prwr041_25420 [BCS86649.1]
CE12+CE12 (1): prwr041_09440 [BCS85051.1]
CE19 (1): prwr041_09310 [BCS85038.1]
CE20 (2): prwr041_07370 [BCS84844.1]; prwr041_12380 [BCS85345.1]
CBM20+GH77 (1): prwr041_15150 [BCS85622.1]
CBM32 (1): prwr041_14720 [BCS85579.1]
CBM50 (1): prwr041_14410 [BCS85548.1]
CBM103 (1): prwr041_15750 [BCS85682.1]